Organism: Candidatus Midichloria mitochondrii IricVA. Proteins placed by automatic annotation (unreviewed entries).

Sub-pathway: 1-deoxy-D-xylulose 5-phosphate from D-glyceraldehyde 3-phosphate and pyruvate
Step 1 of 1: 1-deoxy-D-xylulose-5-phosphate synthase (EC 2.2.1.7). Genes: dxs (midi_00719, F7XWG4)
  D-glyceraldehyde 3-phosphate + pyruvate + H(+) = 1-deoxy-D-xylulose 5-phosphate + CO2 [RHEA:12605]

Pathway: 1-deoxy-D-xylulose 5-phosphate biosynthesis (metabolic intermediate biosynthesis) in Candidatus Midichloria mitochondrii IricVA.
